One subsystem of 1359168.3 (emmamglass/ProbioticsAndWomensHealth), a genome-scale metabolic model of Orientia chuto str. Dubai: 8 reactions and 7 genes.
The model file names no subsystems; reactions are grouped by the subsystem or pathway that their identifiers have in BiGG, VMH, KEGG or MetaCyc, so a group may be only a fragment of its pathway.
The model names genes by KEGG entries, such as atu:Atu1595. These are probably homologs, not this organism's own genes.

1. ALCOHOL-DEHYDROG-RXN, EC 1.1.1.1, 1.1.1.71
   Ethanol + NAD ⇌ Acetaldehyde + NADH + H+  (cytosol)
   Genes: atu:Atu1595

2. Phosphoglucomutase, EC 5.4.2.2, 5.4.2.5
   Glucose-1-phosphate ⇌ D-glucose-6-phosphate  (cytosol)
   Genes: stur:STURON_00823

3. Enzyme N6-(Dihydrolipoyl)Lysine:Nad+ Oxidoreductase; Dihydrolipoyl Dehydrogenase, EC 1.8.1.4
   Dihydrolipoamide-E + NAD ⇌ Enzyme N6-(lipoyl)lysine + NADH + H+  (cytosol)
   Genes: ott:OTT_1546

4. 2-Phospho-D-glycerate 2,3-phosphomutase, EC 5.4.2.1, 5.4.2.11, 5.4.2.12
   3-Phosphoglycerate ⇌ 2-Phospho-D-glycerate  (cytosol)
   Genes: hhd:HBHAL_4357

5. 3-PGK, EC 2.7.2.3
   ATP + 3-Phosphoglycerate ⇌ 1,3-Bisphospho-D-glycerate + ADP  (cytosol)
   Genes: ott:OTT_0004

6. 3-phosphoglyceraldehyde dehydrogenase, EC 1.2.1.12, 1.2.1.59
   NAD + Phosphate + Glyceraldehyde3-phosphate ⇌ NADH + H+ + 1,3-Bisphospho-D-glycerate  (cytosol)
   Genes: ots:OTBS_0952

7. Fructose Diphosphate Aldolase, EC 4.1.2.13
   1,6-di-O-phosphonato-beta-D-fructofuranose ⇌ Glycerone-phosphate + Glyceraldehyde3-phosphate  (cytosol)

8. Triosephosphate Isomerase, EC 5.3.1.1
   Glyceraldehyde3-phosphate ⇌ Glycerone-phosphate  (cytosol)
   Genes: ott:OTT_1338

Genes: ott:OTT_1338, atu:Atu1595, stur:STURON_00823, ott:OTT_1546, hhd:HBHAL_4357, ott:OTT_0004, ots:OTBS_0952

Subsystem: Glycolysis / Gluconeogenesis